A KEGG organism pathway
Organism: Vibrio mimicus (Prokaryotes > Bacteria > other Gammaproteobacteria > Vibrio)
Genes are placed on KEGG's reference pathway by orthology. The organism may not use every step.

[Reaction sequence 1]
(1) Acetyl-CoA <=> Acetyl phosphate. Acetyl-CoA + Orthophosphate <=> CoA + Acetyl phosphate (R00230, EC 2.3.1.8). Catalysed by phosphate acetyltransferase: AL543_14795.
(2) Acetyl phosphate <=> Acetate. ATP + Acetate <=> ADP + Acetyl phosphate (R00315, EC 2.7.2.1). Catalysed by acetate kinase: AL543_02865, AL543_14800.

[Further reactions]
- L-Glutamate => 2-Oxoglutarate. L-Glutamate + NAD+ + H2O <=> 2-Oxoglutarate + Ammonia + NADH + H+ (R00243, EC 1.4.1.2). Catalysed by glutamate dehydrogenase: AL543_16735.
- Taurine => 5-L-Glutamyl-taurine. (5-L-Glutamyl)-peptide + Taurine <=> Peptide + 5-L-Glutamyl-taurine (R01687, EC 2.3.2.2). Catalysed by gamma-glutamyltranspeptidase / glutathione hydrolase: ggt (AL543_10070).
- L-Alanine <=> Pyruvate. L-Alanine + NAD+ + H2O <=> Pyruvate + Ammonia + NADH + H+ (R00396, EC 1.4.1.1). Catalysed by alanine dehydrogenase: ald (AL543_18660).

This pathway is Taurine and hypotaurine metabolism - Vibrio mimicus.
KEGG pathway vmi00430
Class: Metabolism > Metabolism of other amino acids

[Modules complete in this genome]
- Phosphate acetyltransferase-acetate kinase pathway, acetyl-CoA => acetate (M00579)
